FoxO signaling pathway - Takifugu flavidus (sansaifugu)
KEGG pathway tfs04068
Organism: Takifugu flavidus (sansaifugu) (Eukaryotes > Animals > Fishes > other Teleostei)
The steps and any description are KEGG's general ones. This genome's genes are matched to them by orthology.
Class: Environmental Information Processing > Signal transduction

[Interactions and regulation (reference wiring, genes placed by orthology)]
tgfb1a group (tgfb1a, tgfb5, tgfb2, tgfb3, 130516383 [TGFB3]) activates tgfbr1b group (tgfbr1b, tgfbr2b, 130518504 [TGFBR2], 130531213 [TGFBR2]).
tgfbr1b group activates smad3a/smad3b.
ADP activates stk11.
stk11 activates prkaa1 group (prkaa1, prkaa2, prkab1a, prkab1b, prkab2, prkag3a, prkag1, prkag3b, 130513696 [PRKAG], 130539422 [PRKAG]) and foxo1a group (foxo1a, foxo3b, foxo6b, foxo3a, foxo4, 130537705 [FOXO1], 130519827 [FOXO6]) by phosphorylation.
prkaa1 group activates foxo1a group by phosphorylation.
AMP activates stk11.
smad4a/smad10a/130525278 [SMAD4] activates smad3a/smad3b.
mapk10 group (mapk10, mapk8b, mapk9, mapk8a) activates foxo1a group by phosphorylation.
130523783 [STK4] activates foxo1a group by phosphorylation.
nlk1/nlk2 inhibits foxo1a group by phosphorylation.
igf1 activates igf1ra/130514606 [IGF1R].
igf1ra/130514606 [IGF1R] activates si:ch73-335l21.1/si:ch211-284e13.4.
si:ch73-335l21.1/si:ch211-284e13.4 activates pik3cd group (pik3cd, pik3cb, pik3r1, pik3r3b, pik3r2, 130522462 [PIK3CA_B_D], 130529351 [PIK3CA_B_D], 130539331 [PIK3CA_B_D], 130525966 [PIK3R1_2_3], 130528394 [PIK3R1_2_3], 130538567 [PIK3R1_2_3]).
pik3cd group activates Phosphatidylinositol-3,4,5-trisphosphate.
Phosphatidylinositol-3,4,5-trisphosphate activates pdpk1b.
pdpk1b activates chuk/ikbkb/130533672 [IKBKA], akt1 group (akt1, akt3b, akt3a, 130535619 [AKT], 130538213 [AKT]) and sgk1 group (sgk1, sgk2b, sgk2a, sgk3, si:ch211-195b13.1) by phosphorylation.
sgk1 group inhibits foxo1a group by phosphorylation.
akt1 group activates chuk/ikbkb/130533672 [IKBKA] by phosphorylation.
akt1 group inhibits foxo1a group by phosphorylation.
chuk/ikbkb/130533672 [IKBKA] inhibits foxo1a group by phosphorylation.
chuk/ikbkb/130533672 [IKBKA] inhibits ptena/ptenb.
ptena/ptenb inhibits Phosphatidylinositol-3,4,5-trisphosphate by dephosphorylation.
130531736 [INS]/130537346 [INS] activates insrb/insra.
insrb/insra activates si:ch73-335l21.1/si:ch211-284e13.4.
setd7 inhibits foxo1a group by methylation.
L-Glutamate activates grm1a/grm1b.
grm1a/grm1b binds agap2/130524602 [AGAP2].
agap2/130524602 [AGAP2] indirectly activates pik3cd group.
130518667 [IL6] indirectly activates stat3.
stat3 activates foxo1a group.
il10 indirectly activates stat3.
csnk1e/130514707 [CSNK1E] activates foxo1a group by phosphorylation.
mapk11 group (mapk11, mapk12b, mapk14b, mapk14a, mapk13, mapk12a) activates foxo1a group by phosphorylation.
cdk2 inhibits foxo1a group by phosphorylation.
prmt1 activates foxo1a group by methylation.
usp7 inhibits foxo1a group.
foxo1a group induces expression of ccnb1 group (ccnb1, ccnp, ccnb3, 130514798 [CCNB2], 130518756 [CCNB2]), ccnd1 group (ccnd1, ccndx, 130519149 [CCND2], 130536644 [CCND2]), ccng2/130526383 [CCNG2], cdkn2, cdkn2d, cdkn1d/cdkn1a, cdkn1bb/130518883 [CDKN1B], rbl2, plk1 group (plk1, plk2b, plk3, plk4), gadd45gb.1 group (gadd45gb.1, gadd45ga, gadd45aa, 130512954 [GADD45], 130517118 [GADD45], 130528316 [GADD45]), faslg/cd40lg, bcl2l11, tnfsf10/130512938 [TNFSF10], bcl6aa/bcl6ab, bnip4/zgc:73226, atg12, gabarapa group (gabarapa, gabarapl2, 130518940 [GABARAP], zgc:92606), cat/130536566 [katE], sod2, atm, pck2/pck1, g6pc1a.2/g6pc1a.1/g6pc3, il7r, klf2b/130529328 [KLF2], s1pr1/s1pr4, rag1/rag2 and fbxo25/fbxo32.
egf activates egfra/130513758 [EGFR].
egfra/130513758 [EGFR] activates grb2b/grb2a.
grb2b/grb2a activates sos2/130527393 [SOS].
sos2/130527393 [SOS] activates hrasa/kras/zgc:55558.
hrasa/kras/zgc:55558 activates braf/raf1a/araf.
braf/raf1a/araf activates map2k1/map2k2a by phosphorylation.
map2k1/map2k2a activates mapk3/mapk1 by phosphorylation.
mapk3/mapk1 inhibits foxo1a group by phosphorylation.

[Genes]
130522462: phosphatidylinositol 4,5-bisphosphate 3-kinase catalytic subunit alpha isoform-like isoform X1 [K00922; EC 2.7.1.153]
130529351: phosphatidylinositol 4,5-bisphosphate 3-kinase catalytic subunit alpha isoform-like isoform X1 [K00922; EC 2.7.1.153]
pik3cd (130530098): phosphatidylinositol 4,5-bisphosphate 3-kinase catalytic subunit delta isoform isoform X1 [K00922; EC 2.7.1.153]
pik3cb (130535429): LOW QUALITY PROTEIN: phosphatidylinositol 4,5-bisphosphate 3-kinase catalytic subunit beta isoform [K00922; EC 2.7.1.153]
130539331: phosphatidylinositol 4,5-bisphosphate 3-kinase catalytic subunit alpha isoform [K00922; EC 2.7.1.153]
g6pc1a.2 (130534781): glucose-6-phosphatase catalytic subunit 1 [K01084; EC 3.1.3.9]
g6pc1a.1 (130534791): glucose-6-phosphatase a, catalytic subunit, tandem duplicate 1 [K01084; EC 3.1.3.9]
g6pc3 (130539691): glucose-6-phosphatase 3 [K01084; EC 3.1.3.9]
ptena (130533522): phosphatase and tensin homolog A isoform X1 [K01110; EC 3.1.3.16, 3.1.3.48, 3.1.3.67]
ptenb (130540408): phosphatidylinositol 3,4,5-trisphosphate 3-phosphatase and dual-specificity protein phosphatase PTEN [K01110; EC 3.1.3.16, 3.1.3.48, 3.1.3.67]
pck2 (130513436): phosphoenolpyruvate carboxykinase [GTP], mitochondrial [K01596; EC 4.1.1.32]
pck1 (130524696): phosphoenolpyruvate carboxykinase, cytosolic [GTP] isoform X1 [K01596; EC 4.1.1.32]
cdk2 (130524443): cyclin-dependent kinase 2 [K02206; EC 2.7.11.22]
pik3r1 (130517020): phosphoinositide-3-kinase regulatory subunit alpha/beta/delta [K02649]
130525966: phosphoinositide-3-kinase regulatory subunit alpha/beta/delta [K02649]
130528394: phosphoinositide-3-kinase regulatory subunit alpha/beta/delta [K02649]
pik3r3b (130528931): phosphoinositide-3-kinase regulatory subunit alpha/beta/delta [K02649]
130538567: phosphoinositide-3-kinase regulatory subunit alpha/beta/delta [K02649]
pik3r2 (130539592): phosphoinositide-3-kinase regulatory subunit alpha/beta/delta [K02649]
hrasa (130536738): HRas proto-oncogene, GTPase a [K02833]
130527393: son of sevenless [K03099]
sos2 (130539853): son of sevenless [K03099]
130536566: uncharacterized protein LOC130536566 [K03781; EC 1.11.1.6]
cat (130536756): catalase [K03781; EC 1.11.1.6]
skp2 (130517534): S-phase kinase-associated protein 2 [K03875]
s1pr1 (130528977): LOW QUALITY PROTEIN: sphingosine 1-phosphate receptor 1 [K04288]
s1pr4 (130528884): sphingosine 1-phosphate receptor 4 [K04293]
egf (130530828): epidermal growth factor [K04357]
130513758: melanoma receptor tyrosine-protein kinase-like [K04361; EC 2.7.10.1]
egfra (130539496): epidermal growth factor receptor [K04361; EC 2.7.10.1]
grb2b (130514658): growth factor receptor-bound protein 2 [K04364]
grb2a (130526745): growth factor receptor-bound protein 2 [K04364]
braf (130519257): serine/threonine-protein kinase B-raf isoform X1 [K04365; EC 2.7.11.1]
raf1a (130529511): raf-1 proto-oncogene, serine/threonine kinase a isoform X1 [K04366; EC 2.7.11.1]
map2k1 (130535835): dual specificity mitogen-activated protein kinase kinase 1 [K04368; EC 2.7.12.2]
map2k2a (130528688): dual specificity mitogen-activated protein kinase kinase 2a [K04369; EC 2.7.12.2]
mapk3 (130515150): mitogen-activated protein kinase 3 [K04371; EC 2.7.11.24]
mapk1 (130526022): mitogen-activated protein kinase 1 [K04371; EC 2.7.11.24]
130518504: TGF-beta receptor type-2-like isoform X1 [K04388; EC 2.7.11.30]
130531213: TGF-beta receptor type-2-like [K04388; EC 2.7.11.30]
tgfbr2b (130533077): TGF-beta receptor type-2 isoform X1 [K04388; EC 2.7.11.30]
faslg (130529165): tumor necrosis factor ligand superfamily member 6 isoform X1 [K04389]
cd40lg (130530910): CD40 ligand [K04389]
130512954: growth arrest and DNA damage-inducible protein GADD45 beta-like [K04402]
130517118: growth arrest and DNA damage-inducible protein GADD45 gamma-like isoform X1 [K04402]
gadd45gb.1 (130517124): growth arrest and DNA-damage-inducible, gamma b, tandem duplicate 1 [K04402]
gadd45ga (130526260): growth arrest and DNA-damage-inducible, gamma a [K04402]
130528316: growth arrest and DNA damage-inducible protein GADD45 beta-like [K04402]
gadd45aa (130539114): growth arrest and DNA-damage-inducible, alpha, a [K04402]
130523783: serine/threonine kinase 4 [K04411]
mapk10 (130516989): mitogen-activated protein kinase 10 isoform X1 [K04440; EC 2.7.11.24]
mapk8b (130524200): mitogen-activated protein kinase 8 isoform X1 [K04440; EC 2.7.11.24]
mapk9 (130530888): mitogen-activated protein kinase 9 [K04440; EC 2.7.11.24]
mapk8a (130533690): mitogen-activated protein kinase 8 isoform X1 [K04440; EC 2.7.11.24]
mapk11 (130519333): mitogen-activated protein kinase 11 [K04441; EC 2.7.11.24]
mapk12b (130519335): mitogen-activated protein kinase 12b isoform X1 [K04441; EC 2.7.11.24]
mapk14b (130524101): mitogen-activated protein kinase 14B isoform X1 [K04441; EC 2.7.11.24]
mapk14a (130529426): mitogen-activated protein kinase 14A isoform X1 [K04441; EC 2.7.11.24]
mapk13 (130529715): mitogen-activated protein kinase 13 [K04441; EC 2.7.11.24]
mapk12a (130535941): mitogen-activated protein kinase 12 [K04441; EC 2.7.11.24]
akt1 (130513171): RAC-alpha serine/threonine-protein kinase [K04456; EC 2.7.11.1]
akt3b (130527459): RAC-gamma serine/threonine-protein kinase [K04456; EC 2.7.11.1]
akt3a (130534218): RAC-gamma serine/threonine-protein kinase [K04456; EC 2.7.11.1]
130535619: RAC-beta serine/threonine-protein kinase isoform X1 [K04456; EC 2.7.11.1]
130538213: RAC-beta serine/threonine-protein kinase-like [K04456; EC 2.7.11.1]
130533672: inhibitor of nuclear factor kappa-B kinase subunit alpha-like isoform X1 [K04467; EC 2.7.11.10]
chuk (130538131): inhibitor of nuclear factor kappa-B kinase subunit alpha [K04467; EC 2.7.11.10]
nlk1 (130514787): nemo-like kinase, type 1 [K04468; EC 2.7.11.24]
nlk2 (130534906): serine/threonine-protein kinase NLK [K04468; EC 2.7.11.24]
130513241: LOW QUALITY PROTEIN: histone acetyltransferase p300-like [K04498; EC 2.3.1.48]
ep300b (130514719): histone acetyltransferase p300 isoform X1 [K04498; EC 2.3.1.48]
crebbpb (130515477): LOW QUALITY PROTEIN: CREB binding protein b [K04498; EC 2.3.1.48]
crebbpa (130527579): CREB-binding protein isoform X1 [K04498; EC 2.3.1.48]
smad4a (130517159): mothers against decapentaplegic homolog 4a [K04501]
smad10a (130518262): mothers against decapentaplegic homolog 4 isoform X1 [K04501]
130525278: mothers against decapentaplegic homolog 4-like [K04501]
ccnd1 (130536034): G1/S-specific cyclin-D1 [K04503]
130531736: insulin-like [K04526]
130537346: insulin [K04526]
insrb (130528389): insulin receptor b [K04527; EC 2.7.10.1]
insra (130538297): insulin receptor a [K04527; EC 2.7.10.1]
sod2 (130515809): superoxide dismutase [Mn], mitochondrial isoform X1 [K04564; EC 1.15.1.1]
grm1a (130515792): metabotropic glutamate receptor 1 isoform X1 [K04603]
grm1b (130539856): metabotropic glutamate receptor 1b isoform X1 [K04603]
tgfbr1b (130513567): TGF-beta receptor type-1b isoform X1 [K04674; EC 2.7.11.30]
cdkn2 (130527659): cyclin-dependent kinase inhibitor 2B [K04685]
stat3 (130514622): signal transducer and activator of transcription 3 isoform X1 [K04692]
130512938: tumor necrosis factor ligand superfamily member 10-like [K04721]
tnfsf10 (130514030): tumor necrosis factor ligand superfamily member 10 [K04721]
atm (130535297): LOW QUALITY PROTEIN: serine-protein kinase ATM [K04728; EC 2.7.11.1]
il7r (130517192): interleukin-7 receptor subunit alpha isoform X1 [K05072]
130514606: insulin-like growth factor 1 receptor isoform X1 [K05087; EC 2.7.10.1]
igf1ra (130535722): insulin-like growth factor 1a receptor [K05087; EC 2.7.10.1]
130518667: interleukin 6 [K05405]
il10 (130524276): interleukin 10 [K05443]
igf1 (130519173): insulin-like growth factor I [K05459]
ccnb1 (130517528): G2/mitotic-specific cyclin-B1 [K05868]
pdpk1b (130526428): 3-phosphoinositide dependent protein kinase 1b [K06276; EC 2.7.11.1]
cdkn2d (130526783): cyclin-dependent kinase inhibitor 2D [K06623]
130518883: cyclin-dependent kinase inhibitor 1B [K06624]
cdkn1bb (130536725): cyclin-dependent kinase inhibitor 1B [K06624]
cdkn1d (130518885): cyclin-dependent kinase inhibitor 1A [K06625]
cdkn1a (130524552): cyclin-dependent kinase inhibitor 1A [K06625]
plk1 (130526838): serine/threonine-protein kinase PLK1 isoform X1 [K06631; EC 2.7.11.21]
mdm2 (130518976): E3 ubiquitin-protein ligase Mdm2 [K06643; EC 2.3.2.27]
130522831: solute carrier family 2, facilitated glucose transporter member 1-like [K07191]
prkaa1 (130516785): 5'-AMP-activated protein kinase catalytic subunit alpha-1 [K07198; EC 2.7.11.31]
prkaa2 (130529127): 5'-AMP-activated protein kinase catalytic subunit alpha-2 isoform X1 [K07198; EC 2.7.11.31]
prkab1a (130517193): 5'-AMP-activated protein kinase subunit beta-1a [K07199]
prkab1b (130526063): 5'-AMP-activated protein kinase subunit beta-1b [K07199]
prkab2 (130538327): 5'-AMP-activated protein kinase subunit beta-2 [K07199]
130513696: 5'-AMP-activated protein kinase, regulatory gamma subunit [K07200]
prkag3a (130522265): 5'-AMP-activated protein kinase subunit gamma-1 isoform X1 [K07200]
prkag1 (130524094): 5'-AMP-activated protein kinase subunit gamma-1 [K07200]
prkag3b (130534319): 5'-AMP-activated protein kinase subunit gamma-3b isoform X1 [K07200]
130539422: 5'-AMP-activated protein kinase, regulatory gamma subunit [K07200]
foxo1a (130534942): forkhead box protein O1-A [K07201]
130537705: forkhead box protein O1-A-like [K07201]
ikbkb (130526093): inhibitor of nuclear factor kappa-B kinase subunit beta [K07209; EC 2.7.11.10]
stk11 (130538358): serine/threonine-protein kinase STK11 [K07298; EC 2.7.11.1]
zgc:55558 (130514432): GTPase KRas [K07827]
kras (130536798): GTPase KRas isoform X1 [K07827]
atg12 (130533058): ubiquitin-like protein ATG12 [K08336]
130518940: GABA(A) receptor-associated protein [K08341]
gabarapa (130522840): GABA(A) receptor-associated protein [K08341]
zgc:92606 (130532313): GABA(A) receptor-associated protein [K08341]
gabarapl2 (130536832): GABA(A) receptor-associated protein [K08341]
araf (130526499): serine/threonine-protein kinase A-Raf isoform X1 [K08845; EC 2.7.11.1]
plk2b (130526162): serine/threonine-protein kinase PLK2b [K08861; EC 2.7.11.21]
plk3 (130538605): serine/threonine-protein kinase PLK3 [K08862; EC 2.7.11.21]
plk4 (130539682): serine/threonine-protein kinase PLK4 [K08863; EC 2.7.11.21]
130514707: casein kinase I isoform X1 [K08960; EC 2.7.11.1]
csnk1e (130515231): casein kinase I isoform X1 [K08960; EC 2.7.11.1]
foxg1a (130512989): LOW QUALITY PROTEIN: forkhead box protein G1 [K09385]
foxg1b (130533956): forkhead box protein G1b [K09385]
foxg1c (130535069): forkhead box protein G1c [K09385]
foxo3b (130516612): forkhead box protein O3B [K09408]
foxo6b (130518059): forkhead box protein O6b [K09408]
foxo3a (130539883): forkhead box protein O3a [K09408]
ccng2 (130516875): cyclin G2 [K10146]
130526383: cyclin G2 [K10146]
ccndx (130515110): cyclin Dx [K10151]
130519149: G1/S-specific cyclin-D2 [K10151]
130536644: G1/S-specific cyclin-D2 [K10151]
fbxo25 (130516098): F-box protein 25/32 [K10305]
fbxo32 (130532226): F-box protein 25/32 [K10305]
rag1 (130536715): V(D)J recombination-activating protein 1 [K10628; EC 2.3.2.27]
rag2 (130536717): recombination-activating protein 2 [K10988]
sirt1 (130533909): NAD-dependent protein deacetylase sirtuin-1 isoform X1 [K11411; EC 2.3.1.286]
setd7 (130531797): histone-lysine N-methyltransferase SETD7 [K11431; EC 2.1.1.364]
prmt1 (130523371): protein arginine N-methyltransferase 1 isoform X1 [K11434; EC 2.1.1.319]
usp7 (130514417): ubiquitin carboxyl-terminal hydrolase 7 isoform X1 [K11838; EC 3.4.19.12]
foxo4 (130530837): LOW QUALITY PROTEIN: forkhead box protein O4 [K12358]
sgk1 (130515909): serine/threonine-protein kinase Sgk1 isoform X1 [K13302; EC 2.7.11.1]
si:ch211-195b13.1 (130518827): STKc_SGK domain-containing protein isoform X1 [K13302; EC 2.7.11.1]
sgk2b (130533200): serine/threonine-protein kinase Sgk2b isoform X1 [K13302; EC 2.7.11.1]
sgk2a (130529583): serine/threonine-protein kinase Sgk2 [K13303; EC 2.7.11.1]
sgk3 (130514280): serine/threonine-protein kinase Sgk3 [K13304; EC 2.7.11.1]
tgfb1a (130534625): transforming growth factor beta-1 [K13375]
tgfb5 (130531660): transforming growth factor beta-2 [K13376]
tgfb2 (130532398): transforming growth factor beta-2 [K13376]
130516383: transforming growth factor beta-3 [K13377]
tgfb3 (130540364): transforming growth factor beta-3 [K13377]
zgc:73226 (130517421): BCL2\/adenovirus E1B 19 kDa protein-interacting protein 3 [K15464]
bnip4 (130533302): BCL2 interacting protein 4 [K15464]
bcl6aa (130528749): BCL6A transcription repressor a [K15618]
bcl6ab (130539235): BCL6A transcription repressor b isoform X1 [K15618]
si:ch73-335l21.1 (130522307): insulin receptor substrate 1 [K16172]
si:ch211-284e13.4 (130537259): insulin receptor substrate 1 [K16172]
rbl2 (130535914): retinoblastoma-like protein 2 isoform X1 [K16332]
bcl2l11 (130534351): Bcl-2-like protein 11 [K16341]
130529328: Krueppel-like factor 2 isoform X1 [K17845]
klf2b (130538467): Krueppel-like factor 2b [K17845]
130519827: forkhead box protein O1-like [K17847]
130524602: Arf-GAP with GTPase, ANK repeat and PH domain-containing protein 2 [K17848]
agap2 (130530223): Arf-GAP with GTPase, ANK repeat and PH domain-containing protein 2 [K17848]
130514798: G2/mitotic-specific cyclin-B2-like isoform X1 [K21770]
130518756: G2/mitotic-specific cyclin-B2-like [K21770]
ccnp (130535622): cyclin N-terminal domain-containing protein 2 [K21770]
ccnb3 (130523107): G2/mitotic-specific cyclin-B3 isoform X1 [K21771]
smad3a (130517732): mothers against decapentaplegic homolog 3a [K23605]
smad3b (130536181): mothers against decapentaplegic homolog 3 [K23605]
